Pathway: Inositol phosphate metabolism - Thiorhodovibrio frisius
KEGG pathway tfri00562
Organism: Thiorhodovibrio frisius (Prokaryotes > Bacteria > other Gammaproteobacteria > Thiorhodovibrio)
Derived from the reference map by orthology, which does not show that the pathway is active here.
Only part of this genome's gene assignments is listed here.
Class: Metabolism > Carbohydrate metabolism

## Reactions
- 1D-myo-Inositol 3-phosphate => myo-Inositol. 1D-myo-Inositol 3-phosphate + H2O <=> myo-Inositol + Orthophosphate (R01187, EC 3.1.3.25). Catalysed by myo-inositol-1(or 4)-monophosphatase: suhB_1 (Thiofri_01337), suhB_2 (Thiofri_04291).
- Inositol 1-phosphate => myo-Inositol. Inositol 1-phosphate + H2O <=> myo-Inositol + Orthophosphate (R01185, EC 3.1.3.25). Catalysed by myo-inositol-1(or 4)-monophosphatase: suhB_1, suhB_2.
- Glycerone phosphate => D-Glyceraldehyde 3-phosphate. D-Glyceraldehyde 3-phosphate <=> Glycerone phosphate (R01015, EC 5.3.1.1). Catalysed by triosephosphate isomerase (TIM): tpiA (Thiofri_03015).
- myo-Inositol 4-phosphate => myo-Inositol. myo-Inositol 4-phosphate + H2O <=> myo-Inositol + Orthophosphate (R01186, EC 3.1.3.25). Catalysed by myo-inositol-1(or 4)-monophosphatase: suhB_1, suhB_2.
